A KEGG organism pathway
Organism: Flavobacterium agricola (Prokaryotes > Bacteria > Bacteroidota > Flavobacterium)
The steps and any description are KEGG's general ones. This genome's genes are matched to them by orthology.
Only part of this genome's gene assignments is listed here.

[Reactions]
  di-trans,poly-cis-Undecaprenyl diphosphate => di-trans,poly-cis-Undecaprenyl phosphate. di-trans,poly-cis-Undecaprenyl diphosphate + H2O <=> di-trans,poly-cis-Undecaprenyl phosphate + Orthophosphate (R05627, EC 3.6.1.27). Catalysed by undecaprenyl-diphosphatase: K5I29_12575; undecaprenyl-diphosphatase: K5I29_09010.

This pathway is Teichoic acid biosynthesis - Flavobacterium agricola.
KEGG pathway fag00552
Class: Metabolism > Glycan biosynthesis and metabolism
